Biotin biosynthesis in Streptomyces spectabilis

Class: Cofactor biosynthesis. Proteins placed by automatic annotation (unreviewed entries).

Sub-pathway: 7,8-diaminononanoate from 8-amino-7-oxononanoate (SAM route)
Step 1 of 1: adenosylmethionine--8-amino-7-oxononanoate transaminase (EC 2.6.1.62). Genes: bioA (FHS40_000779, A0A5P2X5W3)
  (8S)-8-amino-7-oxononanoate + S-adenosyl-L-methionine = S-adenosyl-4-methylsulfanyl-2-oxobutanoate + (7R,8S)-7,8-diammoniononanoate [RHEA:16861]

Sub-pathway: biotin from 7,8-diaminononanoate
Step 1 of 2: dethiobiotin synthase (EC 6.3.3.3). Genes: bioD (FHS40_000780, A0A5P2XMQ8)
  (7R,8S)-7,8-diammoniononanoate + CO2 + ATP = (4R,5S)-dethiobiotin + ADP + phosphate + 3 H(+) [RHEA:15805]
Step 2 of 2: biotin synthase (EC 2.8.1.6). Genes: bioB (FHS40_000778, A0A5P2X570)
  (4R,5S)-dethiobiotin + (sulfur carrier)-SH + 2 reduced [2Fe-2S]-[ferredoxin] + 2 S-adenosyl-L-methionine = (sulfur carrier)-H + biotin + 2 5'-deoxyadenosine + 2 L-methionine + 2 oxidized [2Fe-2S]-[ferredoxin] [RHEA:22060]
